Subunit: TEKT3
Organism: Homo sapiens

Predicted complexes listed under this subunit:
- TYSND1, JOSD2, TEKT3 [hu.MAP3]